Thiamine biosynthesis in Teredinibacter turnerae T7901

Genome GCF_000023025.1 (Gammaproteobacteria); 7 of 11 orthologous groups present.

- ThiC, 4-amino-2-methyl-5-hydroxymethylpyrimidine (HMP) synthase ThiC (COG0422; EC 4.1.99.17): TERTU_RS17415 (WP_015820713.1, 639 aa)
- ThiD, Hydroxymethylpyrimidine/phosphomethylpyrimidine kinase (COG0351; EC 2.7.1.49;EC 2.7.4.7): TERTU_RS13595 (WP_015819061.1, 280 aa), TERTU_RS17420 (WP_015820065.1, 274 aa)
- ThiS, Sulfur carrier protein ThiS (COG2104): TERTU_RS11585 (WP_015818608.1, 71 aa)
- ThiE, Thiamine monophosphate synthase (COG0352; EC 2.5.1.3): TERTU_RS13455 (WP_015817365.1, 319 aa), TERTU_RS13600 (WP_015820471.1, 212 aa)
- ThiI, Adenylyl- and sulfurtransferase ThiI (COG0301; EC 2.8.1.4): TERTU_RS19620 (WP_015819735.1, 490 aa)
- ThiG, Thiazole synthase ThiGH, ThiG subunit (COG2022; EC 2.8.1.10): TERTU_RS11590 (WP_015818745.1, 268 aa)
- ThiL, Thiamine monophosphate kinase (COG0611; EC 2.7.4.16): TERTU_RS16395 (WP_015817439.1, 315 aa)
Not found in this genome: ThiH (COG1060), ThiM (COG2145), ThiN (COG1564), ThiR (COG1992)
